MapMan bin: RNA biosynthesis > transcriptional activation
Species: Galdieria sulphuraria
Database: MapMan bin assignment (Mercator4 X4, Ensembl Plants 39)
Identifier: 15.7
Parent bin: RNA biosynthesis
Child terms with annotated genes: RNA biosynthesis > transcriptional activation > C2C2 superfamily (3); RNA biosynthesis > transcriptional activation > MYB superfamily (22); RNA biosynthesis > transcriptional activation > HB (Homeobox) superfamily (1); RNA biosynthesis > transcriptional activation > bZIP superfamily (13); RNA biosynthesis > transcriptional activation > NIN-like superfamily (7); RNA biosynthesis > transcriptional activation > CPP1-like transcription factor (3); RNA biosynthesis > transcriptional activation > E2F/DP transcription factor (5); RNA biosynthesis > transcriptional activation > HSF (heat shock) transcription factor (6); RNA biosynthesis > transcriptional activation > MADS box transcription factor (1); RNA biosynthesis > transcriptional activation > C2H2 zinc finger transcription factor (2); RNA biosynthesis > transcriptional activation > C3H zinc finger transcription factor (6); RNA biosynthesis > transcriptional activation > JUMONJI transcription factor (2); RNA biosynthesis > transcriptional activation > bHLH transcription factor (3); RNA biosynthesis > transcriptional activation > GRF-GIF transcriptional complex (1); RNA biosynthesis > transcriptional activation > BSD transcription factor (1); RNA biosynthesis > transcriptional activation > LIM transcription factor (1); RNA biosynthesis > transcriptional activation > DPB3 transcription factor (1); RNA biosynthesis > transcriptional activation > NF-Y transcription factor complex (3)

RNA biosynthesis > transcriptional activation > C2C2 superfamily (3):
Gasu_02460, Gasu_33690, Gasu_39610

RNA biosynthesis > transcriptional activation > MYB superfamily (22):
Gasu_53140, Gasu_15970, Gasu_41350, Gasu_07570, Gasu_56460, Gasu_37900, Gasu_63230, Gasu_46180, Gasu_28180, Gasu_18610, Gasu_21780, Gasu_09320, Gasu_39290, Gasu_03640, Gasu_32440, Gasu_59450, Gasu_56510, Gasu_43200, Gasu_44890, Gasu_47810, Gasu_23730, Gasu_55140

RNA biosynthesis > transcriptional activation > HB (Homeobox) superfamily (1):
Gasu_20940

RNA biosynthesis > transcriptional activation > bZIP superfamily (13):
- Gasu_04280 (uncharacterized protein)
- Gasu_07140 (uncharacterized protein)
- Gasu_12500 (uncharacterized protein)
- Gasu_18070 (uncharacterized protein)
- Gasu_18080 (uncharacterized protein)
- Gasu_18470 (uncharacterized protein)
- Gasu_23820 (uncharacterized protein)
- Gasu_38150 (transcription factor)
- Gasu_38680 (uncharacterized protein)
- Gasu_39020 (uncharacterized protein)
- Gasu_42830 (bZIP transcription factor)
- Gasu_43450 (uncharacterized protein)
- Gasu_54680 (uncharacterized protein)

RNA biosynthesis > transcriptional activation > NIN-like superfamily (7):
Gasu_11100, Gasu_19360, Gasu_39550, Gasu_44980, Gasu_45270, Gasu_63830, Gasu_63920

RNA biosynthesis > transcriptional activation > CPP1-like transcription factor (3):
Gasu_31190 Gasu_54830 Gasu_56040

RNA biosynthesis > transcriptional activation > E2F/DP transcription factor (5):
Gasu_07000, Gasu_41570, Gasu_05010, Gasu_02560, Gasu_53860

RNA biosynthesis > transcriptional activation > HSF (heat shock) transcription factor (6):
- Gasu_13060 (heat shock transcription)
- Gasu_16930 (heat shock transcription)
- Gasu_27360 (heat shock transcription)
- Gasu_29480 (heat shock transcription)
- Gasu_41660 (heat shock transcription)
- Gasu_51330 (heat shock transcription)

RNA biosynthesis > transcriptional activation > MADS box transcription factor (1):
Gasu_13940

RNA biosynthesis > transcriptional activation > C2H2 zinc finger transcription factor (2):
- Gasu_24890 (polycomb protein SUZ12)
- Gasu_50660 (zinc finger protein)

RNA biosynthesis > transcriptional activation > C3H zinc finger transcription factor (6):
- Gasu_06330 (tetratricopeptide repeat (TPR)-containing protein)
- Gasu_18820 (zinc finger protein)
- Gasu_51590 (pre-mRNA-splicing factor RBM22/SLT11)
- Gasu_54450 (methyltransferase)
- Gasu_56630 (zinc finger protein)
- Gasu_61560 (putative zinc-finger protein)

RNA biosynthesis > transcriptional activation > JUMONJI transcription factor (2):
Gasu_60130, Gasu_45990

RNA biosynthesis > transcriptional activation > bHLH transcription factor (3):
- Gasu_00690 (uncharacterized protein)
- Gasu_02340 (PAS domain S-box/diguanylate cyclase (GGDEF) domain-containing protein)
- Gasu_46760 (multi-sensor hybrid histidine kinase)

RNA biosynthesis > transcriptional activation > GRF-GIF transcriptional complex (1):
Gasu_03640

RNA biosynthesis > transcriptional activation > BSD transcription factor (1):
- Gasu_43640 (transcription initiation factor TFIIH subunit H1)

RNA biosynthesis > transcriptional activation > LIM transcription factor (1):
Gasu_28790

RNA biosynthesis > transcriptional activation > DPB3 transcription factor (1):
- Gasu_60760 (DNA polymerase epsilon subunit 4)

RNA biosynthesis > transcriptional activation > NF-Y transcription factor complex (3):
Gasu_09630, Gasu_52260, Gasu_57750
